Organism: Homo sapiens
Evidence: text mining, prediction, high-throughput screens or automatic expansion of pathway diagrams; not curated as such by hand

Text-mined or predicted regulation:
- Transcription factors without a cited paper, each regulates transcription of [this gene product]: CTCF [PAZAR, DoRothEA confidence D]; STAT1 [ARACNe-GTEx, PAZAR, DoRothEA confidence D]

Intercellular roles and location: intracellular

Target: MRPS16
Identifier: Q9Y3D3
Protein name: Small ribosomal subunit protein bS16m